CDP-diacylglycerol biosynthesis in Thermus thermophilus HB8

Class: Phospholipid metabolism. Proteins placed by automatic annotation (unreviewed entries).

Sub-pathway: CDP-diacylglycerol from sn-glycerol 3-phosphate
Step 3 of 3: phosphatidate cytidylyltransferase (EC 2.7.7.41). Genes: TTHA0857 (Q5SJZ5)
  a 1,2-diacyl-sn-glycero-3-phosphate + CTP + H(+) = a CDP-1,2-diacyl-sn-glycerol + diphosphate [RHEA:16229]
